L-lysine degradation via saccharopine pathway in Tichodroma muraria

Class: Amino-acid degradation. Proteins placed by automatic annotation (unreviewed entries).

Other members. Genes: Dlst (TICMUR_R01961, A0A850Z3E2)
